Organism: Nitrososphaera viennensis EN76. Proteins placed by automatic annotation (unreviewed entries).

Sub-pathway: (S)-dihydroorotate from bicarbonate
Step 1 of 3: carbamoyl-phosphate synthase (glutamine-hydrolyzing) (EC 6.3.5.5); glutaminase (EC 3.5.1.2). Genes: carA (NVIE_008620, A0A060HHP4)
  hydrogencarbonate + L-glutamine + 2 ATP + H2O = carbamoyl phosphate + L-glutamate + 2 ADP + phosphate + 2 H(+) [RHEA:18633]
  L-glutamine + H2O = L-glutamate + NH4(+) [RHEA:15889]
Step 2 of 3: aspartate carbamoyltransferase (EC 2.1.3.2). Genes: pyrB (NVIE_021220, A0A060HIK2)
  carbamoyl phosphate + L-aspartate = N-carbamoyl-L-aspartate + phosphate + H(+) [RHEA:20013]

Sub-pathway: UMP from orotate
Step 1 of 2: orotate phosphoribosyltransferase (EC 2.4.2.10). Genes: pyrE (NVIE_017530, A0A060HR74)
  orotidine 5'-phosphate + diphosphate = orotate + 5-phospho-alpha-D-ribose 1-diphosphate [RHEA:10380]
Step 2 of 2: orotidine-5'-phosphate decarboxylase (EC 4.1.1.23). Genes: pyrF (NVIE_017100, A0A060HKH4)
  orotidine 5'-phosphate + H(+) = UMP + CO2 [RHEA:11596]

Pathway: UMP biosynthesis via de novo pathway (pyrimidine metabolism) in Nitrososphaera viennensis EN76.
